One subsystem of EMBL GEMs Aliiglaciecola lipolytica E3, a genome-scale metabolic model of Aliiglaciecola lipolytica E3: 5 reactions and 3 genes.
The model file names no subsystems; reactions are grouped by the subsystem or pathway that their identifiers have in BiGG, VMH, KEGG or MetaCyc, so a group may be only a fragment of its pathway.

1. FORAMD, EC 3.5.1.49
   H2O + Formamide => Formate + Ammonium  (cytosol)

2. Glyoxalate carboligase, EC 4.1.1.47
   2 Glyoxylate + H+ => CO2 + 2 Hydroxy 3 oxopropanoate  (cytosol)

3. 2 hydroxy 3 oxopropionate reductase  NAD, EC 1.1.1, 1.1.1.60
   (R)-Glycerate + Nicotinamide adenine dinucleotide <=> H+ + Nicotinamide adenine dinucleotide - reduced + 2 Hydroxy 3 oxopropanoate  (cytosol)
   Genes: WP_008844499.1

4. Inositol catabolic reactions  lumped
   ATP + 2-Inosose => ADP + Dihydroxyacetone phosphate + 2 H+ + Malonate semialdehyde  (cytosol)

5. Alpha N arabinofuranosidase
   3 H2O + Alpha L Arabinan => 3 L-Arabinose  (extracellular space)
   Genes: WP_008846262.1 or WP_008846285.1

Genes: WP_008844499.1, WP_008846262.1, WP_008846285.1

Subsystem: Carbohydrates and related molecules